Protein lipoylation via endogenous pathway in Paenibacillus dendrobii

Class: Protein modification. Proteins placed by automatic annotation (unreviewed entries).

Sub-pathway: protein N(6)-(lipoyl)lysine from octanoyl-[acyl-carrier-protein]
Step 1 of 2: lipoyl(octanoyl) transferase (EC 2.3.1.181). Genes: lipB (GRF59_15395, A0A7X3LHC6)
  octanoyl-[ACP] + L-lysyl-[protein] = N(6)-octanoyl-L-lysyl-[protein] + holo-[ACP] + H(+) [RHEA:17665]
